Siroheme biosynthesis in Photorhabdus laumondii subsp. laumondii TTO1

Class: Porphyrin-containing compound metabolism. Proteins placed by automatic annotation (unreviewed entries).

Sub-pathway: sirohydrochlorin from precorrin-2
Step 1 of 1: precorrin-2 dehydrogenase (EC 1.3.1.76). Genes: plu2965 (Q7N2V9)
  precorrin-2 + NAD(+) = sirohydrochlorin + NADH + 2 H(+) [RHEA:15613]

Not placed at a step:
Other members. Genes: plu2968 (Q7N2V6)
